A KEGG organism pathway
Organism: Moraxella nasicaprae (Prokaryotes > Bacteria > other Gammaproteobacteria > Moraxella)
Projected from a reference pathway through KEGG orthologs, so not all of it need apply to this organism.

[Reaction sequence 1 (genes listed for only part of it)]
1. Pyruvate => (R)-2-Methylmalate. Reaction R07399. No gene is listed for this step.
2. (R)-2-Methylmalate <=> 2-Methylmaleate. (R)-2-Methylmalate <=> 2-Methylmaleate + H2O (R03896, EC 4.2.1.35). Catalysed by 3-isopropylmalate/(R)-2-methylmalate dehydratase large subunit: leuC (LU297_00245); 3-isopropylmalate/(R)-2-methylmalate dehydratase small subunit: leuD (LU297_00215).
3. 2-Methylmaleate <=> D-erythro-3-Methylmalate. 2-Methylmaleate + H2O <=> D-erythro-3-Methylmalate (R03898, EC 4.2.1.35). Catalysed by 3-isopropylmalate/(R)-2-methylmalate dehydratase large subunit: leuC; 3-isopropylmalate/(R)-2-methylmalate dehydratase small subunit: leuD.
4. D-erythro-3-Methylmalate <=> 2-Oxobutanoate. 2-Oxobutanoate + CO2 + NADH + H+ <=> D-erythro-3-Methylmalate + NAD+ (R00994, EC 1.1.1.85). Catalysed by 3-isopropylmalate dehydrogenase: leuB (LU297_00205).

[Further reactions]
* Pyruvate => (S)-2-Acetolactate. (S)-2-Acetolactate + CO2 <=> 2 Pyruvate (R00226, EC 2.2.1.6). Catalysed by acetolactate synthase I/II/III large subunit: LU297_03330; acetolactate synthase I/III small subunit: ilvN (LU297_03325).
* (3S)-Citramalyl-CoA <=> Pyruvate. (3S)-Citramalyl-CoA <=> Acetyl-CoA + Pyruvate (R00237, EC 4.1.3.25). Catalysed by (S)-citramalyl-CoA lyase: LU297_03290.

This pathway is C5-Branched dibasic acid metabolism - Moraxella nasicaprae.
KEGG pathway mnc00660
Class: Metabolism > Carbohydrate metabolism
